Sobic.001G386700 targets
Sorghum bicolor, PlantRegMap

Method: promoter scan with the factor's binding motif, no further support

Genes with the motif in their promoter (591):
Sobic.001G007200, Sobic.001G007300, Sobic.001G009100, Sobic.001G015300, Sobic.001G016800, Sobic.001G023300, Sobic.001G032700, Sobic.001G032900, Sobic.001G038900, Sobic.001G044100, Sobic.001G052800, Sobic.001G063000, Sobic.001G073000, Sobic.001G077400, Sobic.001G080800, Sobic.001G082900, Sobic.001G102100, Sobic.001G103100, Sobic.001G106100, Sobic.001G107500, Sobic.001G124200, Sobic.001G129000, Sobic.001G129100, Sobic.001G144150, Sobic.001G146900,
Sobic.001G154450, Sobic.001G159100, Sobic.001G159600, Sobic.001G183300, Sobic.001G191000, Sobic.001G191100, Sobic.001G193300, Sobic.001G198100, Sobic.001G199566, Sobic.001G205000, Sobic.001G218701, Sobic.001G220900, Sobic.001G221700, Sobic.001G247600, Sobic.001G250150, Sobic.001G261100, Sobic.001G261300, Sobic.001G261476, Sobic.001G261488, Sobic.001G261501, Sobic.001G261509, Sobic.001G261533, Sobic.001G261561, Sobic.001G261593, Sobic.001G272600,
Sobic.001G275700, Sobic.001G279000, Sobic.001G279300, Sobic.001G280900, Sobic.001G282200, Sobic.001G286400, Sobic.001G288400, Sobic.001G289600, Sobic.001G305100, Sobic.001G306000, Sobic.001G307300, Sobic.001G311400, Sobic.001G311500, Sobic.001G317800, Sobic.001G318432, Sobic.001G326300, Sobic.001G330700, Sobic.001G335600, Sobic.001G340700, Sobic.001G343100, Sobic.001G359300, Sobic.001G367800, Sobic.001G371200, Sobic.001G375400, Sobic.001G378150,
Sobic.001G378400, Sobic.001G383200, Sobic.001G390500, Sobic.001G400400, Sobic.001G401300, Sobic.001G407700, Sobic.001G410000, Sobic.001G412500, Sobic.001G412900, Sobic.001G416000, Sobic.001G419500, Sobic.001G424600, Sobic.001G425150, Sobic.001G433800, Sobic.001G444100, Sobic.001G447300, Sobic.001G448400, Sobic.001G449900, Sobic.001G452600, Sobic.001G464800, Sobic.001G465500, Sobic.001G466900, Sobic.001G474500, Sobic.001G514500, Sobic.001G530700,
Sobic.001G531300, Sobic.001G536500, Sobic.001G541300, Sobic.001G541800, Sobic.002G000700, Sobic.002G008500, Sobic.002G021200, Sobic.002G025700, Sobic.002G028700, Sobic.002G034100, Sobic.002G047800, Sobic.002G050300, Sobic.002G084700, Sobic.002G090700, Sobic.002G116500, Sobic.002G119800, Sobic.002G121701, Sobic.002G123500, Sobic.002G131900, Sobic.002G138600, Sobic.002G139750, Sobic.002G139800, Sobic.002G141800, Sobic.002G144275, Sobic.002G144800,
Sobic.002G144850, Sobic.002G149200, Sobic.002G150100, Sobic.002G152900, Sobic.002G153500, Sobic.002G153800, Sobic.002G154800, Sobic.002G157500, Sobic.002G157600, Sobic.002G166900, Sobic.002G167100, Sobic.002G168300, Sobic.002G175400, Sobic.002G200000, Sobic.002G209200, Sobic.002G216500, Sobic.002G219200, Sobic.002G221700, Sobic.002G223401, Sobic.002G237700, Sobic.002G240900, Sobic.002G244500, Sobic.002G256601, Sobic.002G259400, Sobic.002G268600,
Sobic.002G273100, Sobic.002G275200, Sobic.002G283300, Sobic.002G286900, Sobic.002G300000, Sobic.002G303300, Sobic.002G303400, Sobic.002G303600, Sobic.002G305600, Sobic.002G312800, Sobic.002G317900, Sobic.002G328200, Sobic.002G331100, Sobic.002G337001, Sobic.002G361300, Sobic.002G370900, Sobic.002G371900, Sobic.002G377300, Sobic.002G390800, Sobic.002G398000, Sobic.002G398500, Sobic.002G406300, Sobic.002G423000, Sobic.002G423700, Sobic.002G431500,
Sobic.003G001751, Sobic.003G010900, Sobic.003G022400, Sobic.003G031600, Sobic.003G040500, Sobic.003G043500, Sobic.003G047200, Sobic.003G050600, Sobic.003G051100, Sobic.003G061400, Sobic.003G067300, Sobic.003G069200, Sobic.003G072300, Sobic.003G075500, Sobic.003G082900, Sobic.003G085400, Sobic.003G085700, Sobic.003G109150, Sobic.003G110932, Sobic.003G118500, Sobic.003G122200, Sobic.003G124600, Sobic.003G125650, Sobic.003G129800, Sobic.003G132600,
Sobic.003G143800, Sobic.003G155100, Sobic.003G165700, Sobic.003G166300, Sobic.003G179100, Sobic.003G181800, Sobic.003G182200, Sobic.003G188900, Sobic.003G203000, Sobic.003G203300, Sobic.003G211200, Sobic.003G218400, Sobic.003G229700, Sobic.003G235700, Sobic.003G235800, Sobic.003G244900, Sobic.003G248200, Sobic.003G248901, Sobic.003G252000, Sobic.003G252700, Sobic.003G253650, Sobic.003G257050, Sobic.003G261500, Sobic.003G286600, Sobic.003G287100,
Sobic.003G290100, Sobic.003G294550, Sobic.003G296900, Sobic.003G298400, Sobic.003G309500, Sobic.003G311400, Sobic.003G315700, Sobic.003G321101, Sobic.003G329000, Sobic.003G337000, Sobic.003G347100, Sobic.003G353400, Sobic.003G364500, Sobic.003G368800, Sobic.003G370300, Sobic.003G371750, Sobic.003G375100, Sobic.003G398400, Sobic.003G401500, Sobic.003G407300, Sobic.003G407900, Sobic.003G421600, Sobic.003G425600, Sobic.003G430400, Sobic.003G437200,
Sobic.003G438800, Sobic.003G442800, Sobic.003G444900, Sobic.004G001800, Sobic.004G008400, Sobic.004G018000, Sobic.004G021400, Sobic.004G024600, Sobic.004G025000, Sobic.004G027100, Sobic.004G033400, Sobic.004G038500, Sobic.004G038850, Sobic.004G039500, Sobic.004G056100, Sobic.004G060766, Sobic.004G063750, Sobic.004G071800, Sobic.004G072950, Sobic.004G080500, Sobic.004G085000, Sobic.004G089400, Sobic.004G099700, Sobic.004G104000, Sobic.004G115800,
Sobic.004G120100, Sobic.004G121300, Sobic.004G121800, Sobic.004G132200, Sobic.004G133900, Sobic.004G134300, Sobic.004G136333, Sobic.004G143201, Sobic.004G146900, Sobic.004G148300, Sobic.004G159866, Sobic.004G181200, Sobic.004G181400, Sobic.004G188100, Sobic.004G195400, Sobic.004G201100, Sobic.004G207900, Sobic.004G209400, Sobic.004G212200, Sobic.004G213400, Sobic.004G216100, Sobic.004G217000, Sobic.004G225600, Sobic.004G232201, Sobic.004G238801,
Sobic.004G241400, Sobic.004G256200, Sobic.004G258300, Sobic.004G263600, Sobic.004G269800, Sobic.004G270750, Sobic.004G279200, Sobic.004G281750, Sobic.004G294500, Sobic.004G301250, Sobic.004G303900, Sobic.004G305300, Sobic.004G306300, Sobic.004G308900, Sobic.004G339600, Sobic.004G344600, Sobic.004G352750, Sobic.004G352800, Sobic.005G024000, Sobic.005G026200, Sobic.005G028400, Sobic.005G034400, Sobic.005G048400, Sobic.005G058350, Sobic.005G071300,
Sobic.005G076800, Sobic.005G080025, Sobic.005G087500, Sobic.005G104600, Sobic.005G104700, Sobic.005G109300, Sobic.005G111800, Sobic.005G114700, Sobic.005G114900, Sobic.005G133900, Sobic.005G134900, Sobic.005G143500, Sobic.005G154400, Sobic.005G157200, Sobic.005G160200, Sobic.005G165201, Sobic.005G172500, Sobic.005G177025, Sobic.005G177100, Sobic.005G178300, Sobic.005G180500, Sobic.005G181100, Sobic.005G181500, Sobic.005G183900, Sobic.005G185000,
Sobic.005G190000, Sobic.005G200800, Sobic.005G203900, Sobic.005G208500, Sobic.005G210200, Sobic.005G210700, Sobic.005G215000, Sobic.005G219600, Sobic.005G228900, Sobic.005G229500, Sobic.005G229700, Sobic.005G229800, Sobic.005G230300, Sobic.006G002800, Sobic.006G005400, Sobic.006G006200, Sobic.006G010301, Sobic.006G010400, Sobic.006G011200, Sobic.006G015000, Sobic.006G015300, Sobic.006G036801, Sobic.006G040500, Sobic.006G055700, Sobic.006G080500,
Sobic.006G080800, Sobic.006G082100, Sobic.006G083100, Sobic.006G090800, Sobic.006G105750, Sobic.006G122600, Sobic.006G123200, Sobic.006G123700, Sobic.006G148400, Sobic.006G149200, Sobic.006G155100, Sobic.006G155900, Sobic.006G174000, Sobic.006G176100, Sobic.006G179600, Sobic.006G191500, Sobic.006G195400, Sobic.006G218950, Sobic.006G220100, Sobic.006G222400, Sobic.006G237000, Sobic.006G238300, Sobic.006G238400, Sobic.006G243900, Sobic.006G247300,
Sobic.006G253300, Sobic.006G259201, Sobic.006G265800, Sobic.006G275401, Sobic.007G001600, Sobic.007G018550, Sobic.007G032100, Sobic.007G034100, Sobic.007G034500, Sobic.007G039800, Sobic.007G039884, Sobic.007G040301, Sobic.007G053600, Sobic.007G059600, Sobic.007G068900, Sobic.007G077200, Sobic.007G086100, Sobic.007G086701, Sobic.007G093100, Sobic.007G093500, Sobic.007G098000, Sobic.007G101200, Sobic.007G102400, Sobic.007G102600, Sobic.007G103300,
Sobic.007G117100, Sobic.007G122000, Sobic.007G125400, Sobic.007G125900, Sobic.007G127700, Sobic.007G136600, Sobic.007G142100, Sobic.007G144200, Sobic.007G146600, Sobic.007G159300, Sobic.007G174200, Sobic.007G176100, Sobic.007G181300, Sobic.007G182000, Sobic.007G190700, Sobic.007G194300, Sobic.007G200400, Sobic.007G202480, Sobic.007G209300, Sobic.007G220400, Sobic.007G223500, Sobic.007G224700, Sobic.007G225300, Sobic.008G005100, Sobic.008G013000,
Sobic.008G018100, Sobic.008G018600, Sobic.008G022300, Sobic.008G024700, Sobic.008G024800, Sobic.008G025000, Sobic.008G026500, Sobic.008G031300, Sobic.008G039300, Sobic.008G041600, Sobic.008G048933, Sobic.008G057900, Sobic.008G067600, Sobic.008G072400, Sobic.008G076900, Sobic.008G078900, Sobic.008G080300, Sobic.008G088400, Sobic.008G088600, Sobic.008G088836, Sobic.008G088848, Sobic.008G090150, Sobic.008G105500, Sobic.008G118800, Sobic.008G119000,
Sobic.008G120200, Sobic.008G132900, Sobic.008G137700, Sobic.008G146301, Sobic.008G149650, Sobic.008G152200, Sobic.008G152800, Sobic.008G161500, Sobic.008G162201, Sobic.008G170700, Sobic.008G181100, Sobic.008G186000, Sobic.008G192300, Sobic.009G000400, Sobic.009G003700, Sobic.009G017800, Sobic.009G019400, Sobic.009G020600, Sobic.009G030800, Sobic.009G037800, Sobic.009G038501, Sobic.009G057000, Sobic.009G057900, Sobic.009G066300, Sobic.009G071600,
Sobic.009G083300, Sobic.009G084800, Sobic.009G094600, Sobic.009G095480, Sobic.009G098400, Sobic.009G100200, Sobic.009G100700, Sobic.009G108600, Sobic.009G112300, Sobic.009G112500, Sobic.009G116200, Sobic.009G116832, Sobic.009G118300, Sobic.009G131200, Sobic.009G134766, Sobic.009G139600, Sobic.009G146100, Sobic.009G149700, Sobic.009G150700, Sobic.009G151400, Sobic.009G151800, Sobic.009G159000, Sobic.009G171750, Sobic.009G181100, Sobic.009G197200,
Sobic.009G199750, Sobic.009G203600, Sobic.009G204200, Sobic.009G204300, Sobic.009G205200, Sobic.009G209200, Sobic.009G210800, Sobic.009G216800, Sobic.009G217800, Sobic.009G220400, Sobic.009G227000, Sobic.009G227900, Sobic.009G253450, Sobic.010G020700, Sobic.010G033600, Sobic.010G033800, Sobic.010G037200, Sobic.010G042300, Sobic.010G045833, Sobic.010G059200, Sobic.010G064800, Sobic.010G065600, Sobic.010G068400, Sobic.010G090100, Sobic.010G091250,
Sobic.010G092000, Sobic.010G098200, Sobic.010G105100, Sobic.010G118000, Sobic.010G121000, Sobic.010G124500, Sobic.010G126100, Sobic.010G133225, Sobic.010G137200, Sobic.010G143200, Sobic.010G146400, Sobic.010G150200, Sobic.010G155200, Sobic.010G155500, Sobic.010G172300, Sobic.010G176600, Sobic.010G198600, Sobic.010G212500, Sobic.010G215400, Sobic.010G219400, Sobic.010G224501, Sobic.010G225300, Sobic.010G246200, Sobic.010G247300, Sobic.010G270100,
Sobic.010G273400, Sobic.010G274500, Sobic.K002300, Sobic.K003000, Sobic.K005600, Sobic.K006300, Sobic.K006600, Sobic.K006800, Sobic.K007000, Sobic.K007500, Sobic.K007600, Sobic.K008300, Sobic.K008400, Sobic.K009300, Sobic.K009500, Sobic.K044420
